Ribosome 30S subunit in Desulfoglaeba alkanexedens ALDC

Genome GCF_005377625.1 (Thermodesulfobacteriota); 20 of 21 orthologous groups present.

- RpsA, Ribosomal protein S1 (COG0539): FDQ92_RS08285 (WP_246041632.1, 589 aa)
- RpsB, Ribosomal protein S2 (COG0052): FDQ92_RS04060 (WP_137423393.1, 275 aa)
- RpsC, Ribosomal protein S3 (COG0092): FDQ92_RS01840 (WP_137423022.1, 208 aa)
- RpsD, Ribosomal protein S4 or related protein (COG0522): FDQ92_RS01735 (WP_137423001.1, 208 aa)
- RpsE, Ribosomal protein S5 (COG0098): FDQ92_RS01785 (WP_137423011.1, 166 aa)
- RpsF, Ribosomal protein S6 (COG0360): FDQ92_RS12375 (WP_137425181.1, 143 aa)
- RpsG, Ribosomal protein S7 (COG0049): FDQ92_RS01885 (WP_137423030.1, 156 aa)
- RpsH, Ribosomal protein S8 (COG0096): FDQ92_RS01800 (WP_137423014.1, 132 aa)
- RpsI, Ribosomal protein S9 (COG0103): FDQ92_RS01610 (WP_137422979.1, 130 aa)
- RpsJ, Ribosomal protein S10 (COG0051): FDQ92_RS01875 (WP_137425662.1, 102 aa)
- RpsK, Ribosomal protein S11 (COG0100): FDQ92_RS01740 (WP_137423002.1, 130 aa)
- RpsL, Ribosomal protein S12 (COG0048): FDQ92_RS01890 (WP_137423031.1, 123 aa)
- RpsM, Ribosomal protein S13 (COG0099): FDQ92_RS01745 (WP_137423003.1, 123 aa)
- RpsN, Ribosomal protein S14 (COG0199): FDQ92_RS01805 (WP_137423015.1, 61 aa)
- RpsO, Ribosomal protein S15P/S13E (COG0184): FDQ92_RS01230 (WP_137422910.1, 89 aa)
- RpsP, Ribosomal protein S16 (COG0228): FDQ92_RS13590 (WP_137425393.1, 86 aa)
- RpsQ, Ribosomal protein S17 (COG0186): FDQ92_RS01825 (WP_137423019.1, 90 aa)
- RpsR, Ribosomal protein S18 (COG0238): FDQ92_RS12380 (WP_137425182.1, 82 aa)
- RpsS, Ribosomal protein S19 (COG0185): FDQ92_RS01850 (WP_137423024.1, 95 aa)
- RpsT, Ribosomal protein S20 (COG0268): FDQ92_RS08345 (WP_137424136.1, 92 aa)
Not found in this genome: RpsU (COG0828)
